Hydrogen sulfide biosynthesis in Metabacillus idriensis

Class: Sulfur metabolism. Proteins placed by automatic annotation (unreviewed entries).

Sub-pathway: sulfite from sulfate
Step 1 of 3: sulfate adenylyltransferase (EC 2.7.7.4). Genes: sat (GJU41_06435, A0A6I2M8A1)
  sulfate + ATP + H(+) = adenosine 5'-phosphosulfate + diphosphate [RHEA:18133]
Step 2 of 3: adenylyl-sulfate kinase (EC 2.7.1.25). Genes: cysC (GJU41_06440, A0A6I2M5X9)
  adenosine 5'-phosphosulfate + ATP = 3'-phosphoadenylyl sulfate + ADP + H(+) [RHEA:24152]

Sub-pathway: hydrogen sulfide from sulfite (NADPH route)
Step 1 of 1: assimilatory sulfite reductase (NADPH) (EC 1.8.1.2). Genes: cysI (GJU41_19130, A0A6I2MCE0)
  hydrogen sulfide + 3 NADP(+) + 3 H2O = sulfite + 3 NADPH + 4 H(+) [RHEA:13801]
